Lysine metabolism in Vibrio mangrovi CECT 7927
Subsystem of EMBL GEMs Vibrio mangrovi CECT 7927, a genome-scale metabolic model of Vibrio mangrovi CECT 7927. It holds 8 reactions and 5 genes.
The model file names no subsystems; reactions are grouped by the subsystem or pathway that their identifiers have in BiGG, VMH, KEGG or MetaCyc, so a group may be only a fragment of its pathway.

1. D Lysine2 oxoglutarate aminotransferase (DLYSOXGAT)
   2-Oxoglutarate + D-Lysine ⇌ D-Glutamate + 6-Amino-2-oxohexanoate  (cytosol)
   Genes: WP_087482656.1

2. D Lysinepyruvate aminotransferase (DLYSPYRAT)
   Pyruvate + D-Lysine ⇌ D-Alanine + 6-Amino-2-oxohexanoate  (cytosol)
   Genes: WP_087482656.1

3. Lysine oxygenase (LYSMO), EC 1.13.12.2
   L-Lysine + O2 → CO2 + H+ + H2O + 5-Aminopentanamide  (cytosol)

4. APENTAMAH, EC 3.5.1.30
   H2O + 5-Aminopentanamide → 5-Aminopentanoate + Ammonia  (cytosol)

5. 5-aminopentanoate:2-oxoglutarate aminotransferase (APTNAT), EC 2.6.1.48
   2-Oxoglutarate + 5-Aminopentanoate ⇌ L-Glutamate + 5-Oxopentanoate  (cytosol)
   Genes: WP_087481219.1

6. Glutarate-semialdehyde:NAD+ oxidoreductase (OXPTNDH), EC 1.2.1.20
   H2O + NAD+ + 5-Oxopentanoate → 2 H+ + NADH + Glutarate  (cytosol)
   Genes: WP_087479857.1 or WP_087481220.1

7. Glutaryl-CoA synthetase (GLCOAS), EC 6.2.1.6
   ATP + CoA + Glutarate → ADP + Phosphate + Glutaryl-CoA  (cytosol)
   Genes: WP_087480541.1

8. Glutaryl-CoA dehydrogenase (citosol) (GLUTCOADHc), EC 1.3.99.7
   FAD + H+ + Glutaryl-CoA → Crotonoyl-CoA + CO2 + FADH2  (cytosol)